Polypeptide chain elongation in Bullifex porci

Class: Protein biosynthesis. Proteins placed by automatic annotation (unreviewed entries).

Other members. Genes: efp (FYJ80_08685, A0A7X2TQU3)
